A KEGG organism pathway
Organism: Eptesicus fuscus (big brown bat) (Eukaryotes > Animals > Mammals > Chiroptera)
Projected from a reference pathway through KEGG orthologs, so not all of it need apply to this organism.

Interactions and regulation (reference wiring, genes placed by orthology):
* Key: -> activation, -| inhibition, => induced expression, =| repressed expression, --- binding, -+- dissociation, ..> indirect effect, -/- lost interaction, ... state change.
* Retinoate/9-cis-Retinoic acid -/- the complex of RXRA/RXRB/RXRG + RARB
* BCL2 -| BAX
* TP53 -/- CDKN1A; GADD45A/GADD45B/GADD45G; BAX; BAK1; DDB2; POLK
* 103291881 [CYC] group (103291881 [CYC], 103292869 [CYC], 103300565 [CYC], 103303075 [CYC], 103305670 [CYC], 129150288 [CYC]) -/- CASP9
* CASP9 -/- CASP3
* APAF1 -/- CASP9
* E2F1/E2F2/E2F3 -+- RB1
* the complex of MAX/103299482 [MAX] + MYC => the complex of CDK4/CDK6 + CCND1; CKS2/CKS1B
* the complex of MAX/103299482 [MAX] + MYC -| ZBTB17
* ZBTB17 => CDKN2B
* CDKN2B -| the complex of CDK4/CDK6 + CCND1
* the complex of CDK4/CDK6 + CCND1 phosphorylates RB1
* CKS2/CKS1B -> SKP2
* SKP2 -| CDKN1B
* CDKN1B -| the complex of CCNE1/CCNE2 + CDK2
* the complex of CCNE1/CCNE2 + CDK2 phosphorylates RB1
* LAMC1 group (LAMC1, LAMB1, LAMA2, LAMA1, FN1, COL4A1, COL4A2, COL4A3, COL4A4, COL4A5, COL4A6, LAMA3, LAMA5, LAMA4, LAMB2, LAMB3, LAMB4, LAMC2, LAMC3, 103300702 [LAMB2]) -> the complex of ITGB1 + ITGA2B group (ITGA2B, ITGA2, ITGA3, ITGA6, ITGAV)
* the complex of ITGB1 + ITGA2B group -> PTK2
* PTK2 -> PIK3CA group (PIK3CA, PIK3CD, PIK3CB, PIK3R3, PIK3R2, PIK3R1)
* PIK3CA group is linked to AKT2/AKT3/AKT1 via Phosphatidylinositol-3,4,5-trisphosphate
* AKT2/AKT3/AKT1 -> CHUK/IKBKB/IKBKG (phosphorylation)
* CHUK/IKBKB/IKBKG phosphorylates NFKBIA
* NFKBIA -+- NFKB1/RELA
* NFKB1/RELA => CCND1; BIRC3/BIRC2/XIAP; BCL2L1; TRAF1 group (TRAF1, TRAF2, TRAF3, TRAF6, TRAF4, TRAF5); PTGS2; NOS2
* PTEN -/- Phosphatidylinositol-3,4,5-trisphosphate

Genes:
* PIK3CA (103286747): phosphatidylinositol 4,5-bisphosphate 3-kinase catalytic subunit alpha isoform [K00922; EC 2.7.1.153]
* PIK3CD (103295411): phosphatidylinositol 4,5-bisphosphate 3-kinase catalytic subunit delta isoform isoform X1 [K00922; EC 2.7.1.153]
* PIK3CB (103296140): phosphatidylinositol 4,5-bisphosphate 3-kinase catalytic subunit beta isoform isoform X1 [K00922; EC 2.7.1.153]
* PTEN (103296377): phosphatidylinositol 3,4,5-trisphosphate 3-phosphatase and dual-specificity protein phosphatase PTEN isoform X1 [K01110; EC 3.1.3.16, 3.1.3.48, 3.1.3.67]
* FHIT (103290388): bis(5'-adenosyl)-triphosphatase [K01522; EC 3.6.1.29]
* APAF1 (103289111): apoptotic protease-activating factor 1 [K02084]
* CDK4 (103292479): cyclin-dependent kinase 4 isoform X2 [K02089; EC 2.7.11.22]
* CDK6 (103292850): cyclin-dependent kinase 6 isoform X1 [K02091; EC 2.7.11.22]
* BAX (103297647): apoptosis regulator BAX isoform X1 [K02159]
* BCL2 (103303728): apoptosis regulator Bcl-2 isoform X3 [K02161]
* CASP3 (103295435): caspase-3 isoform X1 [K02187; EC 3.4.22.56]
* CDK2 (103292405): cyclin-dependent kinase 2 isoform X1 [K02206; EC 2.7.11.22]
* CKS2 (103297893): cyclin-dependent kinase regulatory subunit CKS1 [K02219]
* CKS1B (103298912): cyclin-dependent kinase regulatory subunit CKS1 [K02219]
* NFKB1 (103299786): nuclear factor NF-kappa-B p105 subunit [K02580]
* PIK3R3 (103294784): phosphatidylinositol 3-kinase regulatory subunit gamma [K02649]
* PIK3R2 (103299551): phosphatidylinositol 3-kinase regulatory subunit beta [K02649]
* PIK3R1 (103305161): phosphatidylinositol 3-kinase regulatory subunit alpha isoform X1 [K02649]
* TRAF1 (103295679): TNF receptor-associated factor 1 isoform X1 [K03172]
* TRAF2 (103295968): TNF receptor-associated factor 2 [K03173; EC 2.3.2.27]
* TRAF3 (103301807): TNF receptor-associated factor 3 [K03174]
* TRAF6 (103290874): TNF receptor-associated factor 6 [K03175; EC 2.3.2.27]
* POLK (103305339): DNA polymerase kappa [K03511; EC 2.7.7.7]
* SKP2 (103298086): S-phase kinase-associated protein 2 [K03875]
* MYC (103292358): myc proto-oncogene protein [K04377]
* CASP9 (103292032): caspase-9 [K04399; EC 3.4.22.62]
* GADD45A (103284106): growth arrest and DNA damage-inducible protein GADD45 alpha isoform X1 [K04402]
* GADD45B (103294264): growth arrest and DNA damage-inducible protein GADD45 beta [K04402]
* GADD45G (103299999): growth arrest and DNA damage-inducible protein GADD45 gamma [K04402]
* TP53 (103296897): cellular tumor antigen p53 isoform X2 [K04451]
* MAX (103283651): protein max isoform X4 [K04453]
* 103299482: protein max-like isoform X1 [K04453]
* AKT2 (103284312): RAC-beta serine/threonine-protein kinase isoform X2 [K04456; EC 2.7.11.1]
* AKT3 (103293483): RAC-gamma serine/threonine-protein kinase [K04456; EC 2.7.11.1]
* AKT1 (103301793): RAC-alpha serine/threonine-protein kinase isoform X1 [K04456; EC 2.7.11.1]
* CHUK (103288473): inhibitor of nuclear factor kappa-B kinase subunit alpha isoform X1 [K04467; EC 2.7.11.10]
* CCND1 (103290903): G1/S-specific cyclin-D1 [K04503]
* BCL2L1 (103285583): bcl-2-like protein 1 [K04570]
* CDKN2B (103297385): cyclin-dependent kinase 4 inhibitor B [K04685]
* XIAP (103301896): E3 ubiquitin-protein ligase XIAP [K04725; EC 2.3.2.27]
* NFKBIA (103301979): NF-kappa-B inhibitor alpha [K04734]
* RELA (103291087): transcription factor p65 isoform X1 [K04735]
* LAMC1 (103290016): laminin subunit gamma-1 [K05635]
* LAMB1 (103293759): laminin subunit beta-1 [K05636]
* LAMA2 (103285152): laminin subunit alpha-2 [K05637]
* LAMA1 (103304570): laminin subunit alpha-1 [K05637]
* FN1 (103289335): fibronectin isoform X1 [K05717]
* ITGB1 (103299452): integrin beta-1 isoform X1 [K05719]
* PTK2 (103299759): focal adhesion kinase 1 isoform X3 [K05725; EC 2.7.10.2]
* COL4A1 (103288231): collagen alpha-1(IV) chain [K06237]
* COL4A2 (103288305): collagen alpha-2(IV) chain [K06237]
* COL4A3 (103289387): collagen alpha-3(IV) chain [K06237]
* COL4A4 (103289388): collagen alpha-4(IV) chain [K06237]
* COL4A5 (103299486): collagen alpha-5(IV) chain isoform X1 [K06237]
* COL4A6 (103299489): collagen alpha-6(IV) chain [K06237]
* LAMA3 (103292196): laminin subunit alpha-3 isoform X1 [K06240]
* LAMA5 (103300280): laminin subunit alpha-5 [K06240]
* LAMA4 (103302909): laminin subunit alpha-4 [K06241]
* LAMB2 (103298900): laminin subunit beta-2 [K06243]
* 103300702: laminin, beta 2 [K06243]
* LAMB3 (103290074): laminin subunit beta-3 [K06244]
* LAMB4 (103293765): laminin subunit beta-4 [K06245]
* LAMC2 (103290017): laminin subunit gamma-2 [K06246]
* LAMC3 (103296167): laminin subunit gamma-3 [K06247]
* ITGA2B (103293222): integrin alpha-IIb [K06476]
* ITGA2 (103298090): integrin alpha-2 [K06481]
* ITGA3 (103297069): integrin alpha-3 [K06482]
* ITGA6 (103283312): integrin alpha-6 isoform X1 [K06485]
* ITGAV (103290656): integrin alpha-V [K06487]
* RB1 (103289677): retinoblastoma-associated protein isoform X1 [K06618]
* E2F3 (103290149): transcription factor E2F3 [K06620]
* CDKN1B (103285100): cyclin-dependent kinase inhibitor 1B isoform X1 [K06624]
* CDKN1A (103295571): cyclin-dependent kinase inhibitor 1 [K06625]
* CCNE1 (103284864): G1/S-specific cyclin-E1 [K06626]
* CCNE2 (103292334): G1/S-specific cyclin-E2 isoform X2 [K06626]
* IKBKB (103288179): inhibitor of nuclear factor kappa-B kinase subunit beta [K07209; EC 2.7.11.10]
* IKBKG (103302255): NF-kappa-B essential modulator [K07210]
* RXRA (103295987): retinoic acid receptor RXR-alpha isoform X1 [K08524]
* RXRB (103303031): retinoid X receptor beta [K08525]
* RXRG (103296499): retinoid X receptor gamma [K08526]
* RARB (103297003): retinoic acid receptor beta [K08528]
* 103291881: cytochrome c [K08738]
* 103292869: cytochrome c [K08738]
* 103300565: cytochrome c [K08738]
* 103303075: cytochrome c [K08738]
* 103305670: cytochrome c [K08738]
* 129150288: cytochrome c [K08738]
* E2F2 (103292075): transcription factor E2F2 [K09389]
* TRAF4 (103291725): TNF receptor-associated factor 4 [K09848]
* TRAF5 (103290060): TNF receptor-associated factor 5 [K09849]
* DDB2 (103291020): DNA damage-binding protein 2 [K10140]
* ZBTB17 (103292023): zinc finger and BTB domain-containing protein 17 isoform X1 [K10500]
* PTGS2 (103290037): prostaglandin G/H synthase 2 [K11987; EC 1.14.99.1]
* NOS2 (103291698): nitric oxide synthase, inducible [K13241; EC 1.14.13.39]
* BAK1 (103303014): bcl-2 homologous antagonist/killer [K14021]
* BIRC3 (103292960): baculoviral IAP repeat-containing protein 3 [K16060]
* BIRC2 (103292961): baculoviral IAP repeat-containing protein 2 [K16060]
* E2F1 (103293372): transcription factor E2F1 [K17454]

Name of this pathway: Small cell lung cancer - Eptesicus fuscus (big brown bat)
KEGG pathway efus05222
Class: Human Diseases > Cancer: specific types

Lung cancer is a leading cause of cancer death among men and women in industrialized countries. Small cell lung carcinoma (SCLC) is a highly aggressive neoplasm, which accounts for approximately 25% of all lung cancer cases. Molecular mechanisms altered in SCLC include induced expression of oncogene, MYC, and loss of tumorsuppressor genes, such as p53, PTEN, RB, and FHIT. The overexpression of MYC proteins in SCLC is largely a result of gene amplification. Such overexpression leads to more rapid proliferation and loss of terminal differentiation. Mutation or deletion of p53 or PTEN can lead to more rapid proliferation and reduced apoptosis. The retinoblastoma gene RB1 encodes a nuclear phosphoprotein that helps to regulate cell-cycle progression. The fragile histidine triad gene FHIT encodes the enzyme diadenosine triphosphate hydrolase, which is thought to have an indirect role in proapoptosis and cell-cycle control.
